Pathway: Arginine and proline metabolism - Pseudomonas taiwanensis
KEGG pathway ptai00330
Organism: Pseudomonas taiwanensis (Prokaryotes > Bacteria > other Gammaproteobacteria > Pseudomonas)
Projected from a reference pathway through KEGG orthologs, so not all of it need apply to this organism.
Class: Metabolism > Amino acid metabolism

## Arginine succinyltransferase pathway, arginine => glutamate (module M00879, complete in this genome)
1. L-Arginine => N2-Succinyl-L-arginine. Succinyl-CoA + L-Arginine <=> CoA + N2-Succinyl-L-arginine (R00832, EC 2.3.1.109). Catalysed by arginine N-succinyltransferase: astA (ICN73_25580), aruF (ICN73_25585).
2. N2-Succinyl-L-arginine => N2-Succinyl-L-ornithine. N2-Succinyl-L-arginine + 2 H2O <=> N2-Succinyl-L-ornithine + CO2 + 2 Ammonia (R04189, EC 3.5.3.23). Catalysed by succinylarginine dihydrolase: astB (ICN73_25570).
3. N2-Succinyl-L-ornithine => N-Succinyl-L-glutamate 5-semialdehyde. N2-Succinyl-L-ornithine + 2-Oxoglutarate <=> N-Succinyl-L-glutamate 5-semialdehyde + L-Glutamate (R04217, EC 2.6.1.81). Catalysed by succinylornithine aminotransferase: ICN73_25590.
4. N-Succinyl-L-glutamate 5-semialdehyde => N-Succinyl-L-glutamate. N-Succinyl-L-glutamate 5-semialdehyde + NAD+ + H2O <=> N-Succinyl-L-glutamate + NADH + H+ (R05049, EC 1.2.1.71). Catalysed by succinylglutamic semialdehyde dehydrogenase: astD (ICN73_25575).
5. N-Succinyl-L-glutamate => L-Glutamate. N-Succinyl-L-glutamate + H2O <=> L-Glutamate + Succinate (R00411, EC 3.5.1.96). Catalysed by succinylglutamate desuccinylase: astE (ICN73_25560).

## Proline biosynthesis, glutamate => proline (module M00015, complete in this genome)
1. L-Glutamate => L-Glutamyl 5-phosphate. ATP + L-Glutamate <=> ADP + L-Glutamyl 5-phosphate (R00239, EC 2.7.2.11). Catalysed by glutamate 5-kinase: ICN73_02985.
2. L-Glutamyl 5-phosphate => L-Glutamate 5-semialdehyde. L-Glutamate 5-semialdehyde + Orthophosphate + NADP+ <=> L-Glutamyl 5-phosphate + NADPH + H+ (R03313, EC 1.2.1.41). Catalysed by glutamate-5-semialdehyde dehydrogenase: ICN73_09660.
3. L-Glutamate 5-semialdehyde <=> (S)-1-Pyrroline-5-carboxylate. L-Glutamate 5-semialdehyde <=> (S)-1-Pyrroline-5-carboxylate + H2O (R03314). Non-enzymatic.
4. (S)-1-Pyrroline-5-carboxylate <=> L-Proline. L-Proline + NADP+ <=> (S)-1-Pyrroline-5-carboxylate + NADPH + H+ (R01251, EC 1.5.1.2). Catalysed by pyrroline-5-carboxylate reductase: ICN73_08185.

## Proline degradation, proline => glutamate (module M00970, complete in this genome)
1. L-Proline => (S)-1-Pyrroline-5-carboxylate. L-Proline + Quinone <=> (S)-1-Pyrroline-5-carboxylate + Hydroquinone (R01253, EC 1.5.5.2). Catalysed by RHH-type transcriptional regulator, proline utilization regulon repressor / proline dehydrogenase / delta 1-pyrroline-5-carboxylate dehydrogenase: putA (ICN73_09000).
2. (S)-1-Pyrroline-5-carboxylate <=> L-Glutamate 5-semialdehyde. L-Glutamate 5-semialdehyde <=> (S)-1-Pyrroline-5-carboxylate + H2O (R03314). Non-enzymatic.
3. L-Glutamate 5-semialdehyde => L-Glutamate. L-Glutamate 5-semialdehyde + NADP+ + H2O <=> L-Glutamate + NADPH + H+ (R13148, EC 1.2.1.88). Catalysed by RHH-type transcriptional regulator, proline utilization regulon repressor / proline dehydrogenase / delta 1-pyrroline-5-carboxylate dehydrogenase: putA.

## GABA biosynthesis, prokaryotes, putrescine => GABA (module M00136, partly present)
1. Putrescine => gamma-L-Glutamylputrescine. Reaction R07414. No gene is listed for this step.
2. gamma-L-Glutamylputrescine => gamma-Glutamyl-gamma-aminobutyraldehyde. gamma-L-Glutamylputrescine + H2O + Oxygen <=> gamma-Glutamyl-gamma-aminobutyraldehyde + Ammonia + Hydrogen peroxide (R07415, EC 1.4.3.-). Catalysed by gamma-glutamylputrescine oxidase: ICN73_19900, ICN73_25940, ICN73_07045, ICN73_16320.
3. gamma-Glutamyl-gamma-aminobutyraldehyde => 4-(L-gamma-Glutamylamino)butanoate. gamma-Glutamyl-gamma-aminobutyraldehyde + NAD+ + H2O <=> 4-(L-gamma-Glutamylamino)butanoate + NADH + H+ (R07417, EC 1.2.1.99). Catalysed by 4-(gamma-glutamylamino)butanal dehydrogenase: ICN73_17575. Alternatively: gamma-Glutamyl-gamma-aminobutyraldehyde + NADP+ + H2O <=> 4-(L-gamma-Glutamylamino)butanoate + NADPH + H+ (R07418, EC 1.2.1.99). Catalysed by 4-(gamma-glutamylamino)butanal dehydrogenase: ICN73_17575.
4. 4-(L-gamma-Glutamylamino)butanoate => 4-Aminobutanoate. Reaction R07419. No gene is listed for this step.

## Polyamine biosynthesis, arginine => agmatine => putrescine => spermidine (module M00133, partly present)
1. L-Arginine => Agmatine. L-Arginine <=> Agmatine + CO2 (R00566, EC 4.1.1.19). Catalysed by arginine decarboxylase: ICN73_24090; arginine decarboxylase: speA (ICN73_03625).
2. Agmatine => Putrescine. Agmatine + H2O <=> Putrescine + Urea (R01157, EC 3.5.3.11). Catalysed by agmatinase: speB (ICN73_15190).
3. New starting compound: S-Adenosyl-L-methionine => S-Adenosylmethioninamine. Reaction R00178. No gene is listed for this step.
4. S-Adenosylmethioninamine + Putrescine => Spermidine. Reaction R01920. No gene is listed for this step.

## GABA biosynthesis, eukaryotes, putrescine => GABA (module M00135, partly present)
1. Putrescine => N-Acetylputrescine. Reaction R01156. No gene is listed for this step.
2. N-Acetylputrescine => N4-Acetylaminobutanal. N-Acetylputrescine + H2O + Oxygen <=> N4-Acetylaminobutanal + Ammonia + Hydrogen peroxide (R04025, EC 1.4.3.4). Catalysed by monoamine oxidase: ICN73_08815.
3. N4-Acetylaminobutanal => 4-Acetamidobutanoate. N4-Acetylaminobutanal + NAD+ + H2O <=> 4-Acetamidobutanoate + NADH + H+ (R05050, EC 1.2.1.3). Catalysed by aldehyde dehydrogenase (NAD+): ICN73_17055, ICN73_22450.
4. 4-Acetamidobutanoate => 4-Aminobutanoate. Reaction R01987. No gene is listed for this step.

## Further reactions
* (S)-1-Pyrroline-5-carboxylate <=> L-Proline. L-Proline + NAD+ <=> (S)-1-Pyrroline-5-carboxylate + NADH + H+ (R01248, EC 1.5.1.2). Catalysed by pyrroline-5-carboxylate reductase: ICN73_08185.
* L-Ornithine => Putrescine. L-Ornithine <=> Putrescine + CO2 (R00670, EC 4.1.1.17). Catalysed by ornithine decarboxylase: ICN73_02080.
* 4-Guanidinobutanamide => 4-Guanidinobutanoate. 4-Guanidinobutanamide + H2O <=> 4-Guanidinobutanoate + Ammonia (R03180, EC 3.5.1.4). Catalysed by amidase: ICN73_17785, ICN73_20100, ICN73_20685, ICN73_20840.
* 4-Guanidinobutanoate <=> 4-Aminobutanoate. 4-Guanidinobutanoate + H2O <=> 4-Aminobutanoate + Urea (R01990, EC 3.5.3.7). Catalysed by guanidinobutyrase: speB (ICN73_25805).
* L-Arginine => 5-Guanidino-2-oxopentanoate. L-Arginine + Pyruvate <=> 5-Guanidino-2-oxopentanoate + L-Alanine (R08197, EC 2.6.1.84). Catalysed by arginine:pyruvate transaminase: ICN73_22455.
* 5-Guanidino-2-oxopentanoate => 4-Guanidinobutanal. 5-Guanidino-2-oxopentanoate <=> 4-Guanidinobutanal + CO2 (R03178, EC 4.1.1.75). Catalysed by 5-guanidino-2-oxopentanoate decarboxylase: ICN73_22465.
* 4-Guanidinobutanal => 4-Guanidinobutanoate. 4-Guanidinobutanal + NAD+ + H2O <=> 4-Guanidinobutanoate + NADH + H+ (R03177, EC 1.2.1.54). Catalysed by 4-guanidinobutyraldehyde dehydrogenase / NAD-dependent aldehyde dehydrogenase: ICN73_07020.
* Agmatine => N-Carbamoylputrescine. Agmatine + H2O <=> N-Carbamoylputrescine + Ammonia (R01416, EC 3.5.3.12). Catalysed by agmatine deiminase: aguA (ICN73_05275).
* 4-Aminobutyraldehyde => 4-Aminobutanoate. 4-Aminobutyraldehyde + NADP+ + H2O <=> 4-Aminobutanoate + NADPH + H+ (R01986, EC 1.2.1.3). Catalysed by aldehyde dehydrogenase (NAD+): ICN73_17055, ICN73_22450.
* 4-Aminobutyraldehyde => 4-Aminobutanoate. 4-Aminobutyraldehyde + NAD+ + H2O <=> 4-Aminobutanoate + NADH + H+ (R02549, EC 1.2.1.19, 1.2.1.3, 1.2.1.-). Catalysed by aldehyde dehydrogenase (NAD+): ICN73_17055, ICN73_22450; aminobutyraldehyde dehydrogenase: ICN73_11925; 4-guanidinobutyraldehyde dehydrogenase / NAD-dependent aldehyde dehydrogenase: ICN73_07020.
* Putrescine => 4-Aminobutyraldehyde. Putrescine + Pyruvate <=> 4-Aminobutyraldehyde + L-Alanine (R08714, EC 2.6.1.113). Catalysed by putrescine---pyruvate transaminase: ICN73_07505, ICN73_15110, ICN73_17570.
* Carboxyspermidine => Spermidine. Carboxyspermidine <=> Spermidine + CO2 (R09081, EC 4.1.1.96). Catalysed by carboxynorspermidine decarboxylase: nspC (ICN73_20855).
* Creatine => Urea + Sarcosine. Creatine + H2O <=> Sarcosine + Urea (R01566, EC 3.5.3.3). Catalysed by creatinase: ICN73_22355.
* Creatinine => N-Methylhydantoin. Creatinine + H2O <=> N-Methylhydantoin + Ammonia (R02922, EC 3.5.4.21). Catalysed by cytosine/creatinine deaminase: codA (ICN73_19695).
* N-Methylhydantoin <=> N-Carbamoylsarcosine. ATP + N-Methylhydantoin + 2 H2O <=> ADP + Orthophosphate + N-Carbamoylsarcosine (R03187, EC 3.5.2.14). Catalysed by N-methylhydantoinase A: ICN73_18390; N-methylhydantoinase B: ICN73_18395.
* L-Glutamate 5-semialdehyde => L-Glutamate. L-Glutamate 5-semialdehyde + NAD+ + H2O <=> L-Glutamate + NADH + H+ (R00245, EC 1.2.1.88). Catalysed by RHH-type transcriptional regulator, proline utilization regulon repressor / proline dehydrogenase / delta 1-pyrroline-5-carboxylate dehydrogenase: putA.
* (S)-1-Pyrroline-5-carboxylate => L-Glutamate. (S)-1-Pyrroline-5-carboxylate + NAD+ + 2 H2O <=> L-Glutamate + NADH + H+ (R00707, EC 1.2.1.88). Catalysed by RHH-type transcriptional regulator, proline utilization regulon repressor / proline dehydrogenase / delta 1-pyrroline-5-carboxylate dehydrogenase: putA.
* L-1-Pyrroline-3-hydroxy-5-carboxylate => Hydroxyproline. Hydroxyproline + NAD+ <=> L-1-Pyrroline-3-hydroxy-5-carboxylate + NADH + H+ (R03291, EC 1.5.1.2). Catalysed by pyrroline-5-carboxylate reductase: ICN73_08185.
* L-1-Pyrroline-3-hydroxy-5-carboxylate => Hydroxyproline. Hydroxyproline + NADP+ <=> L-1-Pyrroline-3-hydroxy-5-carboxylate + NADPH + H+ (R03293, EC 1.5.1.2). Catalysed by pyrroline-5-carboxylate reductase: ICN73_08185.
* L-4-Hydroxyglutamate semialdehyde => L-erythro-4-Hydroxyglutamate. L-erythro-4-Hydroxyglutamate + NADH + H+ <=> L-4-Hydroxyglutamate semialdehyde + NAD+ + H2O (R05051, EC 1.2.1.88). Catalysed by RHH-type transcriptional regulator, proline utilization regulon repressor / proline dehydrogenase / delta 1-pyrroline-5-carboxylate dehydrogenase: putA.
* L-1-Pyrroline-3-hydroxy-5-carboxylate => L-erythro-4-Hydroxyglutamate. L-1-Pyrroline-3-hydroxy-5-carboxylate + NAD+ + 2 H2O <=> L-erythro-4-Hydroxyglutamate + NADH + H+ (R04444, EC 1.2.1.88). Catalysed by RHH-type transcriptional regulator, proline utilization regulon repressor / proline dehydrogenase / delta 1-pyrroline-5-carboxylate dehydrogenase: putA.
* L-1-Pyrroline-3-hydroxy-5-carboxylate => L-erythro-4-Hydroxyglutamate. L-1-Pyrroline-3-hydroxy-5-carboxylate + NADP+ + 2 H2O <=> L-erythro-4-Hydroxyglutamate + NADPH + H+ (R04445, EC 1.2.1.88). Catalysed by RHH-type transcriptional regulator, proline utilization regulon repressor / proline dehydrogenase / delta 1-pyrroline-5-carboxylate dehydrogenase: putA.
* L-Ornithine <=> L-Proline. L-Ornithine <=> L-Proline + Ammonia (R00671, EC 4.3.1.12). Catalysed by ornithine cyclodeaminase: ICN73_18295.
* Peptide => L-Proline. Peptide + H2O <=> L-Proline + Peptide (R00135, EC 3.4.11.5). Catalysed by proline iminopeptidase: pip (ICN73_08585).
* Carboxynorspermidine => Norspermidine. Carboxynorspermidine <=> Norspermidine + CO2 (R09082, EC 4.1.1.96). Catalysed by carboxynorspermidine decarboxylase: nspC.

## Modules complete in this genome
* Proline biosynthesis, glutamate => proline (M00015)
* Arginine succinyltransferase pathway, arginine => glutamate (M00879)
* Proline degradation, proline => glutamate (M00970)
